1689270.3 (emmamglass/ProbioticsAndWomensHealth): Fructose and mannose metabolism
Organism: Intestinimonas timonensis
12 reactions and 13 genes.
The model file names no subsystems; reactions are grouped by the subsystem or pathway that their identifiers have in BiGG, VMH, KEGG or MetaCyc, so a group may be only a fragment of its pathway.
The model names genes by KEGG entries, such as bid:Bind_3797. These are probably homologs, not this organism's own genes.

1. D-Mannitol:NAD+ 2-oxidoreductase, EC 1.1.1.11, 1.1.1.124, 1.1.1.138
   D-Mannitol + NAD ⇌ D-Fructose + NADH + H+  (cytosol)
   Genes: bid:Bind_3797

2. ATP:D-fructose 6-phosphotransferase, EC 2.7.1.1, 2.7.1.4
   ATP + D-Fructose ⇌ ADP + H+ + 6-O-phosphonato-beta-D-fructofuranose  (cytosol)
   Genes: fpr:FP2_08640 or ibu:IB211_02287c

3. Diphosphate:Beta-D-Fructose-6-Phosphate 1-Phosphotransferase, EC 2.7.1.90
   PPi + 6-O-phosphonato-beta-D-fructofuranose ⇌ Phosphate + H+ + 1,6-di-O-phosphonato-beta-D-fructofuranose  (cytosol)
   Genes: ibu:IB211_01812

4. D-mannose-6-phosphate aldose-ketose-isomerase, EC 5.3.1.8
   D-mannose-6-phosphate ⇌ 6-O-phosphonato-beta-D-fructofuranose  (cytosol)
   Genes: fop:FNB79_06480

5. D-Allose-6-Phosphate Aldose-Ketose-Isomerase, EC 5.3.1.-
   D-Allose 6-phosphate ⇌ Allulose 6-phosphate  (cytosol)
   Genes: pcay:FRD00_24375 or ibu:IB211_02941

6. Mannose-1-Phosphate Guanylyltransferase, EC 2.7.7.13
   D-Mannose1-phosphate + GTP → PPi + GDP-mannose  (cytosol)
   Genes: ful:C4N20_04100

7. L-fucose:NAD+ 1-oxidoreductase, EC 1.1.1.122
   L-Fucose + NAD ⇌ L-Fucono-1,5-lactone + NADH + H+  (cytosol)
   Genes: pter:C2L65_18310

8. Protein-N(pai)-phosphohistidine:sugar N(pai)-phosphotransferase, EC 2.7.1.69
   beta-D-Mannose + Protein N-pros-phosphohistidine ⇌ D-mannose-6-phosphate + Protein histidine  (cytosol)
   Genes: lzh:D1B17_12095

9. D-Mannose 6-phosphate 1,6-phosphomutase, EC 5.4.2.8
   D-Mannose1-phosphate ⇌ D-mannose-6-phosphate  (cytosol)
   Genes: bbag:E1O_12680

10. ATP:D-mannose 6-phosphotransferase, EC 2.7.1.1, 2.7.1.7
   D-Mannose + ATP ⇌ ADP + H+ + D-mannose-6-phosphate  (cytosol)
   Genes: ibu:IB211_02287c

11. L-Fuculose-1-Phosphate Lactaldehyde-Lyase, EC 4.1.2.17
   L-Fuculose1-phosphate ⇌ L-Lactaldehyde + Glycerone-phosphate  (cytosol)
   Genes: ibu:IB211_02691

12. D-Fructose 1-phosphate D-glyceraldehyde-3-phosphate-lyase, EC 4.1.2.13
   D-fructose-1-phosphate ⇌ Glycerone-phosphate + D-Glyceraldehyde  (cytosol)
   Genes: fpla:A4U99_09310

Genes: bid:Bind_3797, pcay:FRD00_24375, ibu:IB211_02941, ful:C4N20_04100, pter:C2L65_18310, lzh:D1B17_12095, ibu:IB211_02691, ibu:IB211_01812, fop:FNB79_06480, bbag:E1O_12680, fpr:FP2_08640, ibu:IB211_02287c, fpla:A4U99_09310